L-tryptophan biosynthesis in Rhodoglobus vestalii

Class: Amino-acid biosynthesis. Proteins placed by automatic annotation (unreviewed entries).

Sub-pathway: L-tryptophan from chorismate
Step 1 of 5: anthranilate synthase (EC 4.1.3.27). Genes: trpE (FB472_0121, A0A8H2K5X4)
  chorismate + L-glutamine = anthranilate + pyruvate + L-glutamate + H(+) [RHEA:21732]
Step 2 of 5: anthranilate phosphoribosyltransferase (EC 2.4.2.18). Genes: trpD (FB472_0237, A0A8H2K6S4)
  N-(5-phospho-beta-D-ribosyl)anthranilate + diphosphate = 5-phospho-alpha-D-ribose 1-diphosphate + anthranilate [RHEA:11768]
Step 3 of 5: phosphoribosylanthranilate isomerase (EC 5.3.1.24). Genes: trpF (FB472_1828, A0A8H2K6R1)
  N-(5-phospho-beta-D-ribosyl)anthranilate = 1-(2-carboxyphenylamino)-1-deoxy-D-ribulose 5-phosphate [RHEA:21540]
Step 4 of 5: indole-3-glycerol-phosphate synthase (EC 4.1.1.48). Genes: FB472_0124 (A0A8H2K3R5)
  1-(2-carboxyphenylamino)-1-deoxy-D-ribulose 5-phosphate + H(+) = (1S,2R)-1-C-(indol-3-yl)glycerol 3-phosphate + CO2 + H2O [RHEA:23476]
Step 5 of 5: tryptophan synthase (EC 4.2.1.20). Genes: trpB (FB472_0125, A0A8H2PSX1), trpA (FB472_0126, A0A8H2PTK2)
  (1S,2R)-1-C-(indol-3-yl)glycerol 3-phosphate + L-serine = D-glyceraldehyde 3-phosphate + L-tryptophan + H2O [RHEA:10532]
